# Ubiquinone and other terpenoid-quinone biosynthesis - Gordonia phthalatica
KEGG pathway goq00130
Organism: Gordonia phthalatica (Prokaryotes > Bacteria > Actinomycetota > Gordonia)
Projected from a reference pathway through KEGG orthologs, so not all of it need apply to this organism.
Only part of this genome's gene assignments is listed here.
Class: Metabolism > Metabolism of cofactors and vitamins

## Reactions
  (1R,6R)-6-Hydroxy-2-succinylcyclohexa-2,4-diene-1-carboxylate => 2-Succinylbenzoate. 2-Succinylbenzoate + H2O <=> (1R,6R)-6-Hydroxy-2-succinylcyclohexa-2,4-diene-1-carboxylate (R04031, EC 4.2.1.113). Catalysed by o-succinylbenzoate synthase: ACH46_16055.
  2-Succinylbenzoate => 2-Succinylbenzoyl-CoA. ATP + 2-Succinylbenzoate + CoA <=> AMP + Diphosphate + 2-Succinylbenzoyl-CoA (R04030, EC 6.2.1.26). Catalysed by o-succinylbenzoate---CoA ligase: ACH46_16920.
  1,4-Dihydroxy-2-naphthoyl-CoA => 1,4-Dihydroxy-2-naphthoate. 1,4-Dihydroxy-2-naphthoyl-CoA + H2O <=> 1,4-Dihydroxy-2-naphthoate + CoA (R07262, EC 3.1.2.28). Catalysed by 1,4-dihydroxy-2-naphthoyl-CoA hydrolase: ACH46_01405.
  2-Methoxy-6-all-trans-polyprenyl-1,4-benzoquinol => 5-Methoxy-2-methyl-3-(all-trans-polyprenyl)benzene-1,4-diol. S-Adenosyl-L-methionine + 2-Methoxy-6-all-trans-polyprenyl-1,4-benzoquinol <=> S-Adenosyl-L-homocysteine + 5-Methoxy-2-methyl-3-(all-trans-polyprenyl)benzene-1,4-diol (R09737, EC 2.1.1.201). Catalysed by demethylmenaquinone methyltransferase / 2-methoxy-6-polyprenyl-1,4-benzoquinol methylase: ACH46_16670.
  Demethylmenaquinol => Menaquinol. Demethylmenaquinol + S-Adenosyl-L-methionine <=> Menaquinol + S-Adenosyl-L-homocysteine (R09736, EC 2.1.1.163). Catalysed by demethylmenaquinone methyltransferase / 2-methoxy-6-polyprenyl-1,4-benzoquinol methylase: ACH46_16670.
  2-Polyprenyl-6-methoxy-1,4-benzoquinone + S-Adenosyl-L-methionine <=> 2-Polyprenyl-3-methyl-6-methoxy-1,4-benzoquinone + S-Adenosyl-L-homocysteine (R08774). Catalysed by demethylmenaquinone methyltransferase / 2-methoxy-6-polyprenyl-1,4-benzoquinol methylase: ACH46_16670.
